Organism: Olea europaea
Source: MapMan bin assignment (PLAZA 5.0)

Genes assigned to this bin (8):
Oeu024432.1, Oeu024433.1, Oeu030144.1, Oeu033675.1, Oeu037833.1, Oeu039239.1, Oeu058299.1, Oeu059210.1

MapMan bin: Phytohormone action > gibberellin > biosynthesis > gibberellin 20-oxidase
Identifier: 11.6.1.5
Parent bin: Phytohormone action > gibberellin > biosynthesis
